AGORA2 Auritidibacter ignavus IMMIB L 1656: Terpenoid backbone biosynthesis
Organism: Auritidibacter ignavus IMMIB L 1656
6 reactions and 2 genes.

reaction | equation | compartment | EC | gene rule | PMID
CDPMEK: 4-(cytidine 5-diphospho)-2-C-methyl-D-erythritol kinase | 4-(cytidine 5-diphospho)-2-C-methyl-D-erythritol + ATP → 2-phospho-4-(cytidine 5-diphospho)-2-C-methyl-D-erythritol + ADP + H+ | cytosol | 2.7.1.148 | Auritidibacter_ignavus_IMMIB_L_1656__.RAST.CDS.1208 | -
GGTT: geranylgeranyltranstransferase | 2-trans,6-trans,10-trans-geranylgeranyl diphosphate(3-) + Isopentenyl diphosphate → all-trans-Pentaprenyl diphosphate + Diphosphate | cytosol | 2.5.1.81 | Auritidibacter_ignavus_IMMIB_L_1656__.RAST.CDS.1987 | -
PPTT: trans-pentaprenyltranstransferase | Isopentenyl diphosphate + all-trans-Pentaprenyl diphosphate → all-trans-Hexaprenyl diphosphate + Diphosphate | cytosol | 2.5.1.90 | Auritidibacter_ignavus_IMMIB_L_1656__.RAST.CDS.1987 | -
HEXTT: trans-hexaprenyltranstransferase | all-trans-Hexaprenyl diphosphate + Isopentenyl diphosphate → all-trans-Heptaprenyl diphosphate + Diphosphate | cytosol | 2.5.1.30 | Auritidibacter_ignavus_IMMIB_L_1656__.RAST.CDS.1987 | -
HETT: all-trans-Heptaprenyltransferase | all-trans-Heptaprenyl diphosphate + Isopentenyl diphosphate → all-trans-Octaprenyl diphosphate + Diphosphate | cytosol | 2.5.1.90 | Auritidibacter_ignavus_IMMIB_L_1656__.RAST.CDS.1987 | -
OCTT: All-trans-Octaprenyltransferase | Isopentenyl diphosphate + all-trans-Octaprenyl diphosphate → all-trans-Nonaprenyl diphosphate; solanesyl diphosphate + Diphosphate | cytosol | - | Auritidibacter_ignavus_IMMIB_L_1656__.RAST.CDS.1987 | -

Genes: Auritidibacter_ignavus_IMMIB_L_1656__.RAST.CDS.1208, Auritidibacter_ignavus_IMMIB_L_1656__.RAST.CDS.1987